Organism: Carboxydocella thermautotrophica. Proteins placed by automatic annotation (unreviewed entries).

Member: UDP-glucose 4-epimerase (EC 5.1.3.2). Genes: CFE_0746 (A0A2R4MYL8)
  UDP-alpha-D-glucose = UDP-alpha-D-galactose [RHEA:22168]

Pathway: galactose metabolism (carbohydrate metabolism) in Carboxydocella thermautotrophica.
